# Multi-process regulation > Programmed Cell Death (PCD) system

Organism: Panicum hallii
Source: MapMan bin assignment (PLAZA 5.0)

Multi-process regulation > Programmed Cell Death (PCD) system > PCD regulatory protein (LSD/LOL) (4):
Pahal.3G494400, Pahal.6G023800, Pahal.6G041300, Pahal.9G157300

Multi-process regulation > Programmed Cell Death (PCD) system > PCD regulatory factor (ILP) (3):
Pahal.2G025800, Pahal.9G061200, Pahal.5G252100

Multi-process regulation > Programmed Cell Death (PCD) system > PCD regulatory protein (CAD1) (1):
- Pahal.5G159900

Multi-process regulation > Programmed Cell Death (PCD) system > PCD regulatory protein (NSL1) (1):
Pahal.3G185700

Multi-process regulation > Programmed Cell Death (PCD) system > LSD-interacting PCD regulatory protein (GILP) (1):
- Pahal.1G245600

Multi-process regulation > Programmed Cell Death (PCD) system > PCD suppressor (BI-1) (2):
- Pahal.4G360300
- Pahal.1G021000

Multi-process regulation > Programmed Cell Death (PCD) system > vacuole-mediated cell death (17):
Pahal.1G326800 Pahal.1G371000 Pahal.3G089000 Pahal.3G153500 Pahal.3G228700 Pahal.3G228800 Pahal.3G228900 Pahal.5G124500 Pahal.5G279600 Pahal.7G235100 Pahal.8G020401 Pahal.9G380500 Pahal.9G443500 Pahal.9G443600 Pahal.9G443700 Pahal.9G443800 Pahal.9G443900

Multi-process regulation > Programmed Cell Death (PCD) system > PCD suppressor (BON) (2):
- Pahal.1G246800
- Pahal.3G304000

Multi-process regulation > Programmed Cell Death (PCD) system > PCD suppressor protein kinase (ADI3) (1):
Pahal.7G241000

Multi-process regulation > Programmed Cell Death (PCD) system > PCD regulatory factor (PDCD5) (1):
Pahal.3G194300

Multi-process regulation > Programmed Cell Death (PCD) system > CPR5-CKI signalling pathway (2):
Pahal.1G413600 Pahal.5G042600

Identifier: 27.2
Parent bin: Multi-process regulation
Child terms with annotated genes: Multi-process regulation > Programmed Cell Death (PCD) system > PCD regulatory protein (LSD/LOL) (4); Multi-process regulation > Programmed Cell Death (PCD) system > PCD regulatory factor (ILP) (3); Multi-process regulation > Programmed Cell Death (PCD) system > PCD regulatory protein (CAD1) (1); Multi-process regulation > Programmed Cell Death (PCD) system > PCD regulatory protein (NSL1) (1); Multi-process regulation > Programmed Cell Death (PCD) system > LSD-interacting PCD regulatory protein (GILP) (1); Multi-process regulation > Programmed Cell Death (PCD) system > PCD suppressor (BI-1) (2); Multi-process regulation > Programmed Cell Death (PCD) system > vacuole-mediated cell death (17); Multi-process regulation > Programmed Cell Death (PCD) system > PCD suppressor (BON) (2); Multi-process regulation > Programmed Cell Death (PCD) system > PCD suppressor protein kinase (ADI3) (1); Multi-process regulation > Programmed Cell Death (PCD) system > PCD regulatory factor (PDCD5) (1); Multi-process regulation > Programmed Cell Death (PCD) system > CPR5-CKI signalling pathway (2)
